A KEGG organism pathway
Organism: Mycobacterium orygis (Prokaryotes > Bacteria > Actinomycetota > Mycobacterium)
The steps and any description are KEGG's general ones. This genome's genes are matched to them by orthology.
Only part of this genome's gene assignments is listed here.

Reaction sequence 1:
1) L-Valine <=> 3-Methyl-2-oxobutanoic acid. L-Valine + 2-Oxoglutarate <=> 3-Methyl-2-oxobutanoic acid + L-Glutamate (R01214, EC 2.6.1.42). Catalysed by branched-chain amino acid aminotransferase: MO_002313.
2) 3-Methyl-2-oxobutanoic acid => 2-Dehydropantoate. 5,10-Methylenetetrahydrofolate + 3-Methyl-2-oxobutanoic acid + H2O <=> Tetrahydrofolate + 2-Dehydropantoate (R01226, EC 2.1.2.11). Catalysed by 3-methyl-2-oxobutanoate hydroxymethyltransferase: panB (MO_002330).
3) 2-Dehydropantoate <=> (R)-Pantoate. (R)-Pantoate + NADP+ <=> 2-Dehydropantoate + NADPH + H+ (R02472, EC 1.1.1.169). Catalysed by 2-dehydropantoate 2-reductase: MO_002701.
4) New starting compound: L-Aspartate => beta-Alanine. L-Aspartate <=> beta-Alanine + CO2 (R00489, EC 4.1.1.11). Catalysed by aspartate 1-decarboxylase: MO_003759.
5) (R)-Pantoate + beta-Alanine => Pantothenate. ATP + (R)-Pantoate + beta-Alanine <=> AMP + Diphosphate + Pantothenate (R02473, EC 6.3.2.1). Catalysed by pantoate--beta-alanine ligase: panC (MO_003760).

Reaction sequence 2:
1) Pantothenate => D-4'-Phosphopantothenate. ATP + Pantothenate <=> ADP + D-4'-Phosphopantothenate (R03018, EC 2.7.1.33). Catalysed by type I pantothenate kinase: coaA (MO_001175); type III pantothenate kinase: MO_003758.
2) D-4'-Phosphopantothenate => (R)-4'-Phosphopantothenoyl-L-cysteine. CTP + D-4'-Phosphopantothenate + L-Cysteine <=> CMP + Diphosphate + (R)-4'-Phosphopantothenoyl-L-cysteine (R04231, EC 6.3.2.5). Catalysed by phosphopantothenoylcysteine decarboxylase / phosphopantothenate---cysteine ligase: coaBC (MO_001497).
3) (R)-4'-Phosphopantothenoyl-L-cysteine => Pantetheine 4'-phosphate. (R)-4'-Phosphopantothenoyl-L-cysteine <=> Pantetheine 4'-phosphate + CO2 (R03269, EC 4.1.1.36). Catalysed by phosphopantothenoylcysteine decarboxylase / phosphopantothenate---cysteine ligase: coaBC.
4) Pantetheine 4'-phosphate <=> Dephospho-CoA. ATP + Pantetheine 4'-phosphate <=> Diphosphate + Dephospho-CoA (R03035, EC 2.7.7.3). Catalysed by pantetheine-phosphate adenylyltransferase: coaD (MO_003100).
5) Dephospho-CoA => CoA. ATP + Dephospho-CoA <=> ADP + CoA (R00130, EC 2.7.1.24). Catalysed by dephospho-CoA kinase: coaE (MO_001731).

Further reactions:
  3-Aminopropanal => beta-Alanine. 3-Aminopropanal + NAD+ + H2O <=> beta-Alanine + NADH + H+ (R00904, EC 1.2.1.3). Catalysed by aldehyde dehydrogenase (NAD+): MO_000158, MO_000823.
  Pantetheine 4'-phosphate <=> Dephospho-CoA. Dephospho-CoA + H2O <=> Pantetheine 4'-phosphate + AMP (R03036, EC 3.6.1.9). Catalysed by nucleoside triphosphate diphosphatase: MO_001097.
  CoA + Apo-[acyl-carrier protein] => Acyl-carrier protein + Adenosine 3',5'-bisphosphate. CoA + Apo-[acyl-carrier protein] <=> Adenosine 3',5'-bisphosphate + Acyl-carrier protein (R01625, EC 2.7.8.7). Catalysed by holo-[acyl-carrier protein] synthase: MO_002646; enterobactin synthetase component D / holo-[acyl-carrier protein] synthase: pptT (MO_002920).
  Acyl-carrier protein => Pantetheine 4'-phosphate + Apo-[acyl-carrier protein]. Acyl-carrier protein + H2O <=> Pantetheine 4'-phosphate + Apo-[acyl-carrier protein] (R01623, EC 3.1.4.14). Catalysed by [acyl-carrier-protein] phosphodiesterase: MO_002921.
  Pyruvate => (S)-2-Acetolactate. (S)-2-Acetolactate + CO2 <=> 2 Pyruvate (R00226, EC 2.2.1.6). Catalysed by acetolactate synthase I/II/III large subunit: MO_003143, MO_003628, MO_003665; acetolactate synthase I/III small subunit: ilvN (MO_003142).
  (S)-2-Acetolactate => (R)-2,3-Dihydroxy-3-methylbutanoate. (R)-2,3-Dihydroxy-3-methylbutanoate + NADP+ <=> (S)-2-Acetolactate + NADPH + H+ (R04439, EC 1.1.1.86). Catalysed by ketol-acid reductoisomerase: ilvC (MO_003141).
  (R)-2,3-Dihydroxy-3-methylbutanoate => 3-Methyl-2-oxobutanoic acid. (R)-2,3-Dihydroxy-3-methylbutanoate <=> 3-Methyl-2-oxobutanoic acid + H2O (R04441, EC 4.2.1.9). Catalysed by dihydroxy-acid dehydratase: ilvD (MO_000203).
  Pantetheine => Pantetheine 4'-phosphate. ATP + Pantetheine <=> ADP + Pantetheine 4'-phosphate (R02971, EC 2.7.1.33). Catalysed by type I pantothenate kinase: coaA; type III pantothenate kinase: MO_003758.
  N-((R)-Pantothenoyl)-L-cysteine => (R)-4'-Phosphopantothenoyl-L-cysteine. ATP + N-((R)-Pantothenoyl)-L-cysteine <=> ADP + (R)-4'-Phosphopantothenoyl-L-cysteine (R04391, EC 2.7.1.33). Catalysed by type I pantothenate kinase: coaA; type III pantothenate kinase: MO_003758.

Name of this pathway: Pantothenate and CoA biosynthesis - Mycobacterium orygis
KEGG pathway mory00770
Class: Metabolism > Metabolism of cofactors and vitamins

Modules complete in this genome:
  Valine/isoleucine biosynthesis, pyruvate => valine / 2-oxobutanoate => isoleucine (M00019)
  Pantothenate biosynthesis, valine/L-aspartate => pantothenate (M00119)
  Coenzyme A biosynthesis, pantothenate => CoA (M00120)
